Organism: Rattus rattus
Source: Rat Genome Database Pathway Ontology annotations
Evidence codes: ISO sequence orthology

Genes annotated directly: ISO from SMPDB (11):
- Fshr (follicle stimulating hormone receptor)
- Adcy2 (adenylate cyclase 2)
- Gng12 (G protein subunit gamma 12)
- Ppp1ca (protein phosphatase 1 catalytic subunit alpha)
- Esr1 (estrogen receptor 1)
- Cga (glycoprotein hormones, alpha polypeptide)
- Prkacb (protein kinase cAMP-activated catalytic subunit beta)
- Gnas (GNAS complex locus)
- Gnb1 (G protein subunit beta 1)
- Fshb (follicle stimulating hormone subunit beta)
- Creb1 (cAMP responsive element binding protein 1)

Pathway: follicle-stimulating hormone signaling pathway
Follicle-stimulating hormone signaling is important for the normal development and function of the ovaries and testes. It acts synergistically with the lutenizing hormone.
Identifier: PW:0001071
Synonyms: FSH signaling pathway
Parent terms: is a peptide and protein hormone signaling pathway
